One carbon pool by folate in Streptomyces violaceusniger Tu 4113
Subsystem of KBase model GCF_000147815.2, a genome-scale metabolic model of Streptomyces violaceusniger Tu 4113. It holds 7 reactions and 12 genes.
The model file names no subsystems; reactions are grouped by the subsystem or pathway that their identifiers have in BiGG, VMH, KEGG or MetaCyc, so a group may be only a fragment of its pathway.

- NADP + 5-Methyltetrahydrofolate ⇌ NADPH + H+ + 5-10-Methylenetetrahydrofolate in the cytosol. 5-methyltetrahydrofolate:NADP+ oxidoreductase (EC 1.5.1.20), encoded by STRVI_RS33600 and STRVI_RS28440.
- NADP + 5-10-Methylenetetrahydrofolate ⇌ NADPH + 5-10-Methenyltetrahydrofolate in the cytosol. 5,10-methylenetetrahydrofolate:NADP+ oxidoreductase (EC 1.5.1.5), encoded by STRVI_RS40740.
- H2O + 5-10-Methenyltetrahydrofolate ⇌ H+ + 10-Formyltetrahydrofolate in the cytosol. 5,10-Methenyltetrahydrofolate 5-hydrolase(decyclizing) (EC 3.5.4.9), encoded by STRVI_RS40740.
- NAD + 5-Methyltetrahydrofolate ⇌ NADH + H+ + 5-10-Methylenetetrahydrofolate in the cytosol. 5-methyltetrahydrofolate:NAD+ oxidoreductase (EC 1.5.1.20), encoded by STRVI_RS33600 and STRVI_RS28440.
- ATP + 5-Formyltetrahydrofolate → ADP + Phosphate + 5-10-Methenyltetrahydrofolate in the cytosol. 5-Formyltetrahydrofolate cyclo-ligase (ADP-forming) (EC 6.3.3.2), encoded by STRVI_RS04230.
- NADP + Tetrahydrofolate ⇌ NADPH + H+ + Dihydrofolate in the cytosol. 5,6,7,8-Tetrahydrofolate:NADP+ oxidoreductase (EC 1.5.1.3), encoded by STRVI_RS35715 and STRVI_RS42290 and STRVI_RS28600 and STRVI_RS41680 and STRVI_RS36540 and STRVI_RS26120 and STRVI_RS20550 and STRVI_RS07360.
- NADP + Dihydrofolate ⇌ NADPH + H+ + Folate in the cytosol. Dihydrofolate:NADP+ oxidoreductase (EC 1.5.1.3), encoded by STRVI_RS35715 and STRVI_RS42290 and STRVI_RS28600 and STRVI_RS41680 and STRVI_RS36540 and STRVI_RS26120 and STRVI_RS20550 and STRVI_RS07360.

Genes: STRVI_RS33600, STRVI_RS28440, STRVI_RS40740, STRVI_RS04230, STRVI_RS35715, STRVI_RS42290, STRVI_RS28600, STRVI_RS41680, STRVI_RS36540, STRVI_RS26120, STRVI_RS20550, STRVI_RS07360